Organism: Zoysia japonica ssp. nagirizaki
Source: MapMan bin assignment (PLAZA 5.0)

Genes assigned to this bin (1):
- Zjn_sc00016.1.g00700.1.sm.mkhc

MapMan bin: Solute transport > carrier-mediated transport > APC superfamily > cation:chloride co-transporter (CCC)
Identifier: 24.2.3.9
Parent bin: Solute transport > carrier-mediated transport > APC superfamily
